Organism: Ficedula albicollis. Proteins placed by automatic annotation (unreviewed entries).

Member: dihydropyrimidine dehydrogenase (NADP(+)) (EC 1.3.1.2). Genes: DPYD (A0A803VXF0)
  5,6-dihydrouracil + NADP(+) = uracil + NADPH + H(+) [RHEA:18093]
  5,6-dihydrothymine + NADP(+) = thymine + NADPH + H(+) [RHEA:58284]
Member: dihydropyrimidine dehydrogenase (NADP(+)) (EC 1.3.1.2). Genes: DPYD (U3JI82)
  5,6-dihydrothymine + NADP(+) = thymine + NADPH + H(+) [RHEA:58284]
  5,6-dihydrouracil + NADP(+) = uracil + NADPH + H(+) [RHEA:18093]

Pathway: beta-alanine biosynthesis (amino-acid biosynthesis) in Ficedula albicollis.
